Glycolysis in Rhodococcus spelaei

Class: Carbohydrate degradation. Proteins placed by automatic annotation (unreviewed entries).

Sub-pathway: D-glyceraldehyde 3-phosphate and glycerone phosphate from D-glucose
Step 2 of 4: glucose-6-phosphate isomerase (EC 5.3.1.9). Genes: pgi (FK531_05350, A0A541BP31)
  alpha-D-glucose 6-phosphate = beta-D-fructose 6-phosphate [RHEA:11816]
Step 3 of 4: 6-phosphofructokinase (EC 2.7.1.11). Genes: pfkA (FK531_16570, A0A541B4E5)
  beta-D-fructose 6-phosphate + ATP = beta-D-fructose 1,6-bisphosphate + ADP + H(+) [RHEA:16109]
Step 4 of 4: fructose-bisphosphate aldolase (EC 4.1.2.13). Genes: fbaA (FK531_11205, A0A541BAF3)
  beta-D-fructose 1,6-bisphosphate = D-glyceraldehyde 3-phosphate + dihydroxyacetone phosphate [RHEA:14729]

Sub-pathway: D-glyceraldehyde 3-phosphate from glycerone phosphate
Step 1 of 1: triose-phosphate isomerase (EC 5.3.1.1). Genes: tpiA (FK531_18225, A0A541B289)
  D-glyceraldehyde 3-phosphate = dihydroxyacetone phosphate [RHEA:18585]

Sub-pathway: pyruvate from D-glyceraldehyde 3-phosphate
Step 2 of 5: phosphoglycerate kinase (EC 2.7.2.3). Genes: pgk (FK531_18220, A0A541B275)
  (2R)-3-phosphoglycerate + ATP = (2R)-3-phospho-glyceroyl phosphate + ADP [RHEA:14801]
Step 3 of 5: phosphoglycerate mutase (2,3-diphosphoglycerate-dependent) (EC 5.4.2.11); phosphoglycerate mutase (2,3-diphosphoglycerate-independent) (EC 5.4.2.12). Genes: gpmA (FK531_12250, A0A541B8C9)
  (2R)-2-phosphoglycerate = (2R)-3-phosphoglycerate [RHEA:15901]
Step 4 of 5: phosphopyruvate hydratase (EC 4.2.1.11). Genes: eno (FK531_04510, A0A541BNP0)
  (2R)-2-phosphoglycerate = phosphoenolpyruvate + H2O [RHEA:10164]
Step 5 of 5: pyruvate kinase (EC 2.7.1.40). Genes: pyk (FK531_21405, A0A541AZE3)
  pyruvate + ATP = phosphoenolpyruvate + ADP + H(+) [RHEA:18157]
